Organism: Mesorhizobium atlanticum. Proteins placed by automatic annotation (unreviewed entries).

Member: lipid IVA 3-deoxy-D-manno-octulosonic acid transferase (EC 2.4.99.12). Genes: DPM35_24580 (A0A330GK03)
  lipid IVA (E. coli) + CMP-3-deoxy-beta-D-manno-octulosonate = alpha-Kdo-(2->6)-lipid IVA (E. coli) + CMP + H(+) [RHEA:28066]

Pathway: LPS core biosynthesis (bacterial outer membrane biogenesis) in Mesorhizobium atlanticum.
